Biotin biosynthesis in Capnocytophaga ochracea DSM 7271

Class: Cofactor biosynthesis. Proteins placed by automatic annotation (unreviewed entries).

Sub-pathway: 7,8-diaminononanoate from 8-amino-7-oxononanoate (SAM route)
Step 1 of 1: adenosylmethionine--8-amino-7-oxononanoate transaminase (EC 2.6.1.62). Genes: bioA (Coch_2159, C7M3S7)
  (8S)-8-amino-7-oxononanoate + S-adenosyl-L-methionine = S-adenosyl-4-methylsulfanyl-2-oxobutanoate + (7R,8S)-7,8-diammoniononanoate [RHEA:16861]

Sub-pathway: biotin from 7,8-diaminononanoate
Step 1 of 2: dethiobiotin synthase (EC 6.3.3.3). Genes: bioD (Coch_1690, C7M7P1)
  (7R,8S)-7,8-diammoniononanoate + CO2 + ATP = (4R,5S)-dethiobiotin + ADP + phosphate + 3 H(+) [RHEA:15805]
Step 2 of 2: biotin synthase (EC 2.8.1.6). Genes: bioB (Coch_1410, C7M690)
  (4R,5S)-dethiobiotin + (sulfur carrier)-SH + 2 reduced [2Fe-2S]-[ferredoxin] + 2 S-adenosyl-L-methionine = (sulfur carrier)-H + biotin + 2 5'-deoxyadenosine + 2 L-methionine + 2 oxidized [2Fe-2S]-[ferredoxin] [RHEA:22060]
